L-valine biosynthesis in Paenibacillus albiflavus

Class: Amino-acid biosynthesis. Proteins placed by automatic annotation (unreviewed entries).

Sub-pathway: L-valine from pyruvate
Step 1 of 4: acetolactate synthase (EC 2.2.1.6). Genes: ilvB (E0485_19525, A0A4R4E588), ilvN (E0485_19520, A0A4R4EA30)
  2 pyruvate + H(+) = (2S)-2-acetolactate + CO2 [RHEA:25249]
Step 2 of 4: ketol-acid reductoisomerase (NADP(+)) (EC 1.1.1.86); ketol-acid reductoisomerase [NAD(P)(+)] (EC 1.1.1.383). Genes: ilvC (E0485_19515, A0A4R4E4X5)
  (2R)-2,3-dihydroxy-3-methylbutanoate + NADP(+) = (2S)-2-acetolactate + NADPH + H(+) [RHEA:22068]
  (2R,3R)-2,3-dihydroxy-3-methylpentanoate + NADP(+) = (S)-2-ethyl-2-hydroxy-3-oxobutanoate + NADPH + H(+) [RHEA:13493]
Step 3 of 4: dihydroxy-acid dehydratase (EC 4.2.1.9). Genes: ilvD (E0485_15945, A0A4R4E7Y0)
  (2R,3R)-2,3-dihydroxy-3-methylpentanoate = (S)-3-methyl-2-oxopentanoate + H2O [RHEA:27694]
  (2R)-2,3-dihydroxy-3-methylbutanoate = 3-methyl-2-oxobutanoate + H2O [RHEA:24809]
Step 4 of 4: branched-chain-amino-acid transaminase (EC 2.6.1.42). Genes: ilvE (E0485_18430, A0A4R4E7M9)
  L-isoleucine + 2-oxoglutarate = (S)-3-methyl-2-oxopentanoate + L-glutamate [RHEA:24801]
  L-leucine + 2-oxoglutarate = 4-methyl-2-oxopentanoate + L-glutamate [RHEA:18321]
  L-valine + 2-oxoglutarate = 3-methyl-2-oxobutanoate + L-glutamate [RHEA:24813]
